Transport, extracellular in Anaerosalibacter bizertensis Med78 601 WT 4W RMD 3 (part 2 of 2)
Subsystem of AGORA2 Anaerosalibacter bizertensis Med78 601 WT 4W RMD 3, a genome-scale metabolic model of Anaerosalibacter bizertensis Med78 601 WT 4W RMD 3, version 2.01. It holds 136 reactions and 77 genes.

61. Glycyl-L-methionine transport via ABC system
   ATP [cytosol] + Glycyl-L-methionine [extracellular space] + H2O [cytosol] → ADP [cytosol] + Glycyl-L-methionine [cytosol] + H+ [cytosol] + phosphate [cytosol]
   Genes: (Anaerosalibacter_bizertensis_Med78_601_WT_4W_RMD_3.RAST.CDS.136 or Anaerosalibacter_bizertensis_Med78_601_WT_4W_RMD_3.RAST.CDS.1188) or (Anaerosalibacter_bizertensis_Med78_601_WT_4W_RMD_3.RAST.CDS.1186 or Anaerosalibacter_bizertensis_Med78_601_WT_4W_RMD_3.RAST.CDS.138) or (Anaerosalibacter_bizertensis_Med78_601_WT_4W_RMD_3.RAST.CDS.1187 or Anaerosalibacter_bizertensis_Med78_601_WT_4W_RMD_3.RAST.CDS.137) or (Anaerosalibacter_bizertensis_Med78_601_WT_4W_RMD_3.RAST.CDS.140 or Anaerosalibacter_bizertensis_Med78_601_WT_4W_RMD_3.RAST.CDS.1189)

62. Glycyl-L-phenylalanine transport via ABC system
   ATP [cytosol] + Glycylphenylalanine [extracellular space] + H2O [cytosol] → ADP [cytosol] + Glycylphenylalanine [cytosol] + H+ [cytosol] + phosphate [cytosol]
   Genes: (Anaerosalibacter_bizertensis_Med78_601_WT_4W_RMD_3.RAST.CDS.1188 or Anaerosalibacter_bizertensis_Med78_601_WT_4W_RMD_3.RAST.CDS.136) or (Anaerosalibacter_bizertensis_Med78_601_WT_4W_RMD_3.RAST.CDS.138 or Anaerosalibacter_bizertensis_Med78_601_WT_4W_RMD_3.RAST.CDS.1186) or (Anaerosalibacter_bizertensis_Med78_601_WT_4W_RMD_3.RAST.CDS.137 or Anaerosalibacter_bizertensis_Med78_601_WT_4W_RMD_3.RAST.CDS.1187) or (Anaerosalibacter_bizertensis_Med78_601_WT_4W_RMD_3.RAST.CDS.140 or Anaerosalibacter_bizertensis_Med78_601_WT_4W_RMD_3.RAST.CDS.1189)

63. Glycyl-L-proline transport via ABC system
   ATP [cytosol] + Glycylproline [extracellular space] + H2O [cytosol] → ADP [cytosol] + Glycylproline [cytosol] + H+ [cytosol] + phosphate [cytosol]
   Genes: (Anaerosalibacter_bizertensis_Med78_601_WT_4W_RMD_3.RAST.CDS.136 or Anaerosalibacter_bizertensis_Med78_601_WT_4W_RMD_3.RAST.CDS.1188) or (Anaerosalibacter_bizertensis_Med78_601_WT_4W_RMD_3.RAST.CDS.1186 or Anaerosalibacter_bizertensis_Med78_601_WT_4W_RMD_3.RAST.CDS.138) or (Anaerosalibacter_bizertensis_Med78_601_WT_4W_RMD_3.RAST.CDS.137 or Anaerosalibacter_bizertensis_Med78_601_WT_4W_RMD_3.RAST.CDS.1187) or (Anaerosalibacter_bizertensis_Med78_601_WT_4W_RMD_3.RAST.CDS.140 or Anaerosalibacter_bizertensis_Med78_601_WT_4W_RMD_3.RAST.CDS.1189)

64. Glycyl-L-tyrosine transport via ABC system
   ATP [cytosol] + Glycyl-L-tyrosine [extracellular space] + H2O [cytosol] → ADP [cytosol] + Glycyl-L-tyrosine [cytosol] + H+ [cytosol] + phosphate [cytosol]
   Genes: (Anaerosalibacter_bizertensis_Med78_601_WT_4W_RMD_3.RAST.CDS.1188 or Anaerosalibacter_bizertensis_Med78_601_WT_4W_RMD_3.RAST.CDS.136) or (Anaerosalibacter_bizertensis_Med78_601_WT_4W_RMD_3.RAST.CDS.138 or Anaerosalibacter_bizertensis_Med78_601_WT_4W_RMD_3.RAST.CDS.1186) or (Anaerosalibacter_bizertensis_Med78_601_WT_4W_RMD_3.RAST.CDS.137 or Anaerosalibacter_bizertensis_Med78_601_WT_4W_RMD_3.RAST.CDS.1187) or (Anaerosalibacter_bizertensis_Med78_601_WT_4W_RMD_3.RAST.CDS.140 or Anaerosalibacter_bizertensis_Med78_601_WT_4W_RMD_3.RAST.CDS.1189)

65. glycine reversible transport via sodium symport
   Glycine [extracellular space] + Sodium [extracellular space] ⇌ Glycine [cytosol] + Sodium [cytosol]
   Genes: Anaerosalibacter_bizertensis_Med78_601_WT_4W_RMD_3.RAST.CDS.918

66. guanine transport in via proton symport
   Guanine [extracellular space] + H+ [extracellular space] → Guanine [cytosol] + H+ [cytosol]

67. H2O Transport via Diffusion
   H2O [extracellular space] ⇌ H2O [cytosol]

68. h2s transport (diffusion)
   Hydrogen sulfide [extracellular space] ⇌ Hydrogen sulfide [cytosol]

69. Heme transport via ABC system, EC 3.6.3.41
   ATP [cytosol] + H2O [cytosol] + Protoheme [extracellular space] → ADP [cytosol] + H+ [cytosol] + Protoheme [cytosol] + phosphate [cytosol]

70. Mercury (Hg+2) ABC transporter
   ATP [cytosol] + H2O [cytosol] + Hg2+ [cytosol] → ADP [cytosol] + H+ [cytosol] + Hg2+ [extracellular space] + phosphate [cytosol]
   Genes: Anaerosalibacter_bizertensis_Med78_601_WT_4W_RMD_3.RAST.CDS.106 or Anaerosalibacter_bizertensis_Med78_601_WT_4W_RMD_3.RAST.CDS.2305

71. L-histidine reversible transport via proton symport
   H+ [extracellular space] + L-histidine [extracellular space] ⇌ H+ [cytosol] + L-histidine [cytosol]

72. Hypoxanthine Transport
   Hypoxanthine [extracellular space] ⇌ Hypoxanthine [cytosol]
   Genes: Anaerosalibacter_bizertensis_Med78_601_WT_4W_RMD_3.RAST.CDS.674

73. L-isoleucine reversible transport via proton symport
   H+ [extracellular space] + L-isoleucine [extracellular space] ⇌ H+ [cytosol] + L-isoleucine [cytosol]
   Genes: Anaerosalibacter_bizertensis_Med78_601_WT_4W_RMD_3.RAST.CDS.1837 or Anaerosalibacter_bizertensis_Med78_601_WT_4W_RMD_3.RAST.CDS.2277

74. inosine transport in via proton symport, irreversible
   H+ [extracellular space] + Inosine [extracellular space] → H+ [cytosol] + Inosine [cytosol]

75. Lactose transport via PEP:Pyr PTS, EC 2.8.3.1
   Lactose [extracellular space] + Phosphoenolpyruvate [cytosol] → Lactose 6-phosphate [cytosol] + Pyruvate [cytosol]
   Genes: Anaerosalibacter_bizertensis_Med78_601_WT_4W_RMD_3.RAST.CDS.730 or Anaerosalibacter_bizertensis_Med78_601_WT_4W_RMD_3.RAST.CDS.728 or Anaerosalibacter_bizertensis_Med78_601_WT_4W_RMD_3.RAST.CDS.730

76. L-leucine reversible transport via proton symport
   H+ [extracellular space] + L-leucine [extracellular space] ⇌ H+ [cytosol] + L-leucine [cytosol]
   Genes: Anaerosalibacter_bizertensis_Med78_601_WT_4W_RMD_3.RAST.CDS.2277 or Anaerosalibacter_bizertensis_Med78_601_WT_4W_RMD_3.RAST.CDS.1837

77. L-lysine reversible transport via proton symport
   H+ [extracellular space] + L-lysine [extracellular space] ⇌ H+ [cytosol] + L-lysine [cytosol]

78. L-lactate reversible transport in via proton symport irreversible
   H+ [extracellular space] + L-lactate [extracellular space] → H+ [cytosol] + L-lactate [cytosol]

79. maltohexaose transport via ABC system
   ATP [cytosol] + H2O [cytosol] + Maltohexaose [extracellular space] → ADP [cytosol] + H+ [cytosol] + Maltohexaose [cytosol] + phosphate [cytosol]
   Genes: Anaerosalibacter_bizertensis_Med78_601_WT_4W_RMD_3.RAST.CDS.740 or Anaerosalibacter_bizertensis_Med78_601_WT_4W_RMD_3.RAST.CDS.743

80. Maltotriose transport via ABC system, EC 3.6.3
   ATP [cytosol] + H2O [cytosol] + maltotriose [extracellular space] → ADP [cytosol] + H+ [cytosol] + maltotriose [cytosol] + phosphate [cytosol]
   Genes: unknown gene and Anaerosalibacter_bizertensis_Med78_601_WT_4W_RMD_3.RAST.CDS.743 and unknown gene and Anaerosalibacter_bizertensis_Med78_601_WT_4W_RMD_3.RAST.CDS.740

81. maltose transport via ABC system, EC 3.6.3.19
   ATP [cytosol] + H2O [cytosol] + Maltose [extracellular space] → ADP [cytosol] + H+ [cytosol] + Maltose [cytosol] + phosphate [cytosol]
   Genes: Anaerosalibacter_bizertensis_Med78_601_WT_4W_RMD_3.RAST.CDS.743 or (Anaerosalibacter_bizertensis_Med78_601_WT_4W_RMD_3.RAST.CDS.741 and Anaerosalibacter_bizertensis_Med78_601_WT_4W_RMD_3.RAST.CDS.742 and unknown genes and Anaerosalibacter_bizertensis_Med78_601_WT_4W_RMD_3.RAST.CDS.740 and unknown gene)

82. maltose transport via PEP:Pyr PTS
   Maltose [extracellular space] + Phosphoenolpyruvate [cytosol] → Maltose 6-phosphate [cytosol] + Pyruvate [cytosol]
   Genes: Anaerosalibacter_bizertensis_Med78_601_WT_4W_RMD_3.RAST.CDS.184 and unknown genes

83. D-mannose transport via PEP:Pyr PTS
   D-Mannose [extracellular space] + Phosphoenolpyruvate [cytosol] → D-Mannose 6-phosphate [cytosol] + Pyruvate [cytosol]
   Genes: unknown gene and Anaerosalibacter_bizertensis_Med78_601_WT_4W_RMD_3.RAST.CDS.184 and unknown genes

84. L-methionyl-L-alanine transport via ABC system
   ATP [cytosol] + H2O [cytosol] + L-methionyl-L-alanine [extracellular space] → ADP [cytosol] + H+ [cytosol] + L-methionyl-L-alanine [cytosol] + phosphate [cytosol]
   Genes: (Anaerosalibacter_bizertensis_Med78_601_WT_4W_RMD_3.RAST.CDS.1188 or Anaerosalibacter_bizertensis_Med78_601_WT_4W_RMD_3.RAST.CDS.136) or (Anaerosalibacter_bizertensis_Med78_601_WT_4W_RMD_3.RAST.CDS.1186 or Anaerosalibacter_bizertensis_Med78_601_WT_4W_RMD_3.RAST.CDS.138) or (Anaerosalibacter_bizertensis_Med78_601_WT_4W_RMD_3.RAST.CDS.137 or Anaerosalibacter_bizertensis_Med78_601_WT_4W_RMD_3.RAST.CDS.1187) or (Anaerosalibacter_bizertensis_Med78_601_WT_4W_RMD_3.RAST.CDS.140 or Anaerosalibacter_bizertensis_Med78_601_WT_4W_RMD_3.RAST.CDS.1189)

85. D-methionine transport via ABC system
   ATP [cytosol] + H2O [cytosol] + D-Methionine [extracellular space] → ADP [cytosol] + H+ [cytosol] + D-Methionine [cytosol] + phosphate [cytosol]
   Genes: Anaerosalibacter_bizertensis_Med78_601_WT_4W_RMD_3.RAST.CDS.331 and Anaerosalibacter_bizertensis_Med78_601_WT_4W_RMD_3.RAST.CDS.333 and unknown gene

86. L-methionine S-oxide transport via ABC system
   ATP [cytosol] + H2O [cytosol] + L-Methionine Sulfoxide [extracellular space] → ADP [cytosol] + H+ [cytosol] + L-Methionine Sulfoxide [cytosol] + phosphate [cytosol]
   Genes: Anaerosalibacter_bizertensis_Med78_601_WT_4W_RMD_3.RAST.CDS.333 and Anaerosalibacter_bizertensis_Med78_601_WT_4W_RMD_3.RAST.CDS.331 and unknown gene

87. L-methionine R-oxide transport via ABC system
   ATP [cytosol] + H2O [cytosol] + L-methionine-R-sulfoxide [extracellular space] → ADP [cytosol] + H+ [cytosol] + L-methionine-R-sulfoxide [cytosol] + phosphate [cytosol]
   Genes: Anaerosalibacter_bizertensis_Med78_601_WT_4W_RMD_3.RAST.CDS.331 and Anaerosalibacter_bizertensis_Med78_601_WT_4W_RMD_3.RAST.CDS.333 and unknown gene

88. L-methionine transport via ABC system
   ATP [cytosol] + H2O [cytosol] + L-methionine [extracellular space] → ADP [cytosol] + H+ [cytosol] + L-methionine [cytosol] + phosphate [cytosol]
   Genes: Anaerosalibacter_bizertensis_Med78_601_WT_4W_RMD_3.RAST.CDS.333 and Anaerosalibacter_bizertensis_Med78_601_WT_4W_RMD_3.RAST.CDS.331 and unknown gene

89. magnesium transport via ABC system, EC 3.6.3.2
   ATP [cytosol] + H2O [cytosol] + magnesium [extracellular space] → ADP [cytosol] + H+ [cytosol] + magnesium [cytosol] + phosphate [cytosol]

90. Menaquinone Secretion/ Uptake (Menaquinone 8)
   Menaquinone 8 [cytosol] ⇌ Menaquinone 8 [extracellular space]

91. mannitol transport via PEP:Pyr PTS
   D-Mannitol [extracellular space] + Phosphoenolpyruvate [cytosol] → D-Mannitol 1-phosphate [cytosol] + Pyruvate [cytosol]
   Genes: unknown gene and Anaerosalibacter_bizertensis_Med78_601_WT_4W_RMD_3.RAST.CDS.184 and unknown genes

92. manganese transport via ABC system, EC 3.6.3.35
   ATP [cytosol] + H2O [cytosol] + Mn2+ [extracellular space] → ADP [cytosol] + H+ [cytosol] + Mn2+ [cytosol] + phosphate [cytosol]
   Genes: Anaerosalibacter_bizertensis_Med78_601_WT_4W_RMD_3.RAST.CDS.1845 and Anaerosalibacter_bizertensis_Med78_601_WT_4W_RMD_3.RAST.CDS.1843 and Anaerosalibacter_bizertensis_Med78_601_WT_4W_RMD_3.RAST.CDS.1846 and Anaerosalibacter_bizertensis_Med78_601_WT_4W_RMD_3.RAST.CDS.1844

93. Nicotinic acid transport by proton symport reversible
   H+ [cytosol] + Nicotinate [cytosol] ⇌ H+ [extracellular space] + Nicotinate [extracellular space]

94. Sodium Proton Antiporter (H:Na Is 1:1)
   H+ [extracellular space] + Sodium [cytosol] ⇌ H+ [cytosol] + Sodium [extracellular space]
   Genes: unknown gene and (Anaerosalibacter_bizertensis_Med78_601_WT_4W_RMD_3.RAST.CDS.1219 or Anaerosalibacter_bizertensis_Med78_601_WT_4W_RMD_3.RAST.CDS.1000 or Anaerosalibacter_bizertensis_Med78_601_WT_4W_RMD_3.RAST.CDS.2286 or Anaerosalibacter_bizertensis_Med78_601_WT_4W_RMD_3.RAST.CDS.1218)

95. Nicotinamide transport by proton symport reversible
   H+ [cytosol] + Nicotinamide [cytosol] ⇌ H+ [extracellular space] + Nicotinamide [extracellular space]

96. Transport of Ammonium ion, EC 3.2.1.18
   Ammonium [extracellular space] ⇌ Ammonium [cytosol]

97. O2 transport in via diffusion
   O2 [extracellular space] → O2 [cytosol]

98. Orotate Transporter
   H+ [extracellular space] + Orotate [extracellular space] → H+ [cytosol] + Orotate [cytosol]

99. Lead (Pb+2) ABC transporter
   ATP [cytosol] + H2O [cytosol] + Lead [cytosol] → ADP [cytosol] + H+ [cytosol] + Lead [extracellular space] + phosphate [cytosol]
   Genes: Anaerosalibacter_bizertensis_Med78_601_WT_4W_RMD_3.RAST.CDS.2305 or Anaerosalibacter_bizertensis_Med78_601_WT_4W_RMD_3.RAST.CDS.106

100. L-phenylalanine reversible transport via proton symport
   H+ [extracellular space] + L-phenylalanine [extracellular space] ⇌ H+ [cytosol] + L-phenylalanine [cytosol]

101. phosphate transport via ABC system, EC 3.6.3.27
   ATP [cytosol] + H2O [cytosol] + phosphate [extracellular space] → ADP [cytosol] + H+ [cytosol] + 2 phosphate [cytosol]
   Genes: Anaerosalibacter_bizertensis_Med78_601_WT_4W_RMD_3.RAST.CDS.373 and Anaerosalibacter_bizertensis_Med78_601_WT_4W_RMD_3.RAST.CDS.371 and Anaerosalibacter_bizertensis_Med78_601_WT_4W_RMD_3.RAST.CDS.370 and Anaerosalibacter_bizertensis_Med78_601_WT_4W_RMD_3.RAST.CDS.372

102. PIt7ir
   3 Sodium [extracellular space] + phosphate [extracellular space] → 3 Sodium [cytosol] + phosphate [cytosol]
   Genes: Anaerosalibacter_bizertensis_Med78_601_WT_4W_RMD_3.RAST.CDS.72

103. Pantothenate transport via ECF transporter
   ATP [cytosol] + H2O [cytosol] + (R)-Pantothenate [extracellular space] → ADP [cytosol] + H+ [cytosol] + phosphate [cytosol] + (R)-Pantothenate [cytosol]

104. L-proline transport via ABC system
   ATP [cytosol] + H2O [cytosol] + L-proline [extracellular space] → ADP [cytosol] + H+ [cytosol] + phosphate [cytosol] + L-proline [cytosol]
   Genes: Anaerosalibacter_bizertensis_Med78_601_WT_4W_RMD_3.RAST.CDS.1432

105. Putrescine-ABC transport, EC 3.6.3.31
   ATP [cytosol] + H2O [cytosol] + Putrescine [extracellular space] → ADP [cytosol] + H+ [cytosol] + phosphate [cytosol] + Putrescine [cytosol]
   Genes: unknown genes and Anaerosalibacter_bizertensis_Med78_601_WT_4W_RMD_3.RAST.CDS.2386 and Anaerosalibacter_bizertensis_Med78_601_WT_4W_RMD_3.RAST.CDS.2384 and unknown gene and Anaerosalibacter_bizertensis_Med78_601_WT_4W_RMD_3.RAST.CDS.2385 and Anaerosalibacter_bizertensis_Med78_601_WT_4W_RMD_3.RAST.CDS.2383

106. Pyridoxamine transport via ECF transporter
   ATP [cytosol] + H2O [cytosol] + Pyridoxamine [extracellular space] → ADP [cytosol] + H+ [cytosol] + phosphate [cytosol] + Pyridoxamine [cytosol]

107. Pyridoxine transport via ECF transporter
   ATP [cytosol] + H2O [cytosol] + Pyridoxine [extracellular space] → ADP [cytosol] + H+ [cytosol] + phosphate [cytosol] + Pyridoxine [cytosol]

108. Pyridoxal transport via ECF transporter
   ATP [cytosol] + H2O [cytosol] + Pyridoxal [extracellular space] → ADP [cytosol] + H+ [cytosol] + phosphate [cytosol] + Pyridoxal [cytosol]

109. Ubiquinone-8 uptake via ABC transporter
   ATP [cytosol] + H2O [cytosol] + Ubiquinone-8 [extracellular space] → ADP [cytosol] + H+ [cytosol] + phosphate [cytosol] + Ubiquinone-8 [cytosol]

110. riboflavin transport in via proton symport reversible
   H+ [extracellular space] + Riboflavin [extracellular space] ⇌ H+ [cytosol] + Riboflavin [cytosol]
   Genes: Anaerosalibacter_bizertensis_Med78_601_WT_4W_RMD_3.RAST.CDS.2190

111. salicin transport via PEP:Pyr PTS
   Phosphoenolpyruvate [cytosol] + Salicin [extracellular space] → Pyruvate [cytosol] + Salicin 6-phosphate [cytosol]
   Genes: unknown genes and Anaerosalibacter_bizertensis_Med78_601_WT_4W_RMD_3.RAST.CDS.184 and unknown genes

112. D sorbitol transport via PEPPyr PTS
   Phosphoenolpyruvate [cytosol] + D-glucitol [extracellular space] → Pyruvate [cytosol] + D-Sorbitol 6-phosphate [cytosol]
   Genes: Anaerosalibacter_bizertensis_Med78_601_WT_4W_RMD_3.RAST.CDS.317 and Anaerosalibacter_bizertensis_Med78_601_WT_4W_RMD_3.RAST.CDS.318 and Anaerosalibacter_bizertensis_Med78_601_WT_4W_RMD_3.RAST.CDS.184 and unknown gene and Anaerosalibacter_bizertensis_Med78_601_WT_4W_RMD_3.RAST.CDS.319

113. L-serine reversible transport via proton symport
   H+ [extracellular space] + L-serine [extracellular space] ⇌ H+ [cytosol] + L-serine [cytosol]

114. Siroheme transport via ABC system
   ATP [cytosol] + H2O [cytosol] + Siroheme [extracellular space] → ADP [cytosol] + H+ [cytosol] + phosphate [cytosol] + Siroheme [cytosol]

115. sulfate transport in via proton symport
   H+ [extracellular space] + sulfate [extracellular space] ⇌ H+ [cytosol] + sulfate [cytosol]

116. spermidine transport via ABC system, EC 3.6.3.31
   ATP [cytosol] + H2O [cytosol] + Spermidine [extracellular space] → ADP [cytosol] + H+ [cytosol] + phosphate [cytosol] + Spermidine [cytosol]
   Genes: unknown gene and Anaerosalibacter_bizertensis_Med78_601_WT_4W_RMD_3.RAST.CDS.2385 and unknown gene and Anaerosalibacter_bizertensis_Med78_601_WT_4W_RMD_3.RAST.CDS.2384 and Anaerosalibacter_bizertensis_Med78_601_WT_4W_RMD_3.RAST.CDS.2386 and unknown gene and Anaerosalibacter_bizertensis_Med78_601_WT_4W_RMD_3.RAST.CDS.2383

117. succinate transport via proton symport
   H+ [extracellular space] + Succinate [extracellular space] ⇌ H+ [cytosol] + Succinate [cytosol]

118. sucrose transport via PEP:Pyr PTS, EC 2.7.1.69
   Phosphoenolpyruvate [cytosol] + Sucrose [extracellular space] → Pyruvate [cytosol] + Sucrose 6-phosphate [cytosol]
   Genes: unknown gene and Anaerosalibacter_bizertensis_Med78_601_WT_4W_RMD_3.RAST.CDS.184 and unknown genes

119. Thymidine Transport in via Proton Symport Reversible
   H+ [extracellular space] + Thymidine [extracellular space] ⇌ H+ [cytosol] + Thymidine [cytosol]

120. Thiamine Transport in via Proton Antiport
   H+ [cytosol] + Thiamin [extracellular space] ⇌ H+ [extracellular space] + Thiamin [cytosol]

121. L-threonine reversible transport via proton symport
   H+ [extracellular space] + L-threonine [extracellular space] ⇌ H+ [cytosol] + L-threonine [cytosol]

122. trehalose transport via PEP:Pyr PTS, EC 2.7.1.69
   Phosphoenolpyruvate [cytosol] + Trehalose [extracellular space] → Pyruvate [cytosol] + alpha,alpha-Trehalose 6-phosphate [cytosol]
   Genes: unknown genes and Anaerosalibacter_bizertensis_Med78_601_WT_4W_RMD_3.RAST.CDS.184

123. L-tryptophan reversible transport via proton symport
   H+ [extracellular space] + L-tryptophan [extracellular space] ⇌ H+ [cytosol] + L-tryptophan [cytosol]
   Genes: Anaerosalibacter_bizertensis_Med78_601_WT_4W_RMD_3.RAST.CDS.1582

124. L-tyrosine reversible transport via proton symport
   H+ [extracellular space] + L-tyrosine [extracellular space] ⇌ H+ [cytosol] + L-tyrosine [cytosol]

125. uracil transport in via proton symport reversible
   H+ [extracellular space] + uracil [extracellular space] ⇌ H+ [cytosol] + uracil [cytosol]
   Genes: Anaerosalibacter_bizertensis_Med78_601_WT_4W_RMD_3.RAST.CDS.324

126. L-valine reversible transport via proton symport
   H+ [extracellular space] + L-valine [extracellular space] ⇌ H+ [cytosol] + L-valine [cytosol]
   Genes: Anaerosalibacter_bizertensis_Med78_601_WT_4W_RMD_3.RAST.CDS.2277 or Anaerosalibacter_bizertensis_Med78_601_WT_4W_RMD_3.RAST.CDS.1837

127. xanthine transport in via proton symport
   H+ [extracellular space] + Xanthine [extracellular space] → H+ [cytosol] + Xanthine [cytosol]

128. zinc transport via ABC system, EC 3.6.3.5
   ATP [cytosol] + H2O [cytosol] + Zinc [extracellular space] → ADP [cytosol] + H+ [cytosol] + phosphate [cytosol] + Zinc [cytosol]
   Genes: Anaerosalibacter_bizertensis_Med78_601_WT_4W_RMD_3.RAST.CDS.2380 and unknown gene and Anaerosalibacter_bizertensis_Med78_601_WT_4W_RMD_3.RAST.CDS.2381

129. Diffusion
   Pyridoxal 5-phosphate [extracellular space] ⇌ Pyridoxal 5-phosphate [cytosol]

130. Active Transport
   Citrate [extracellular space] + H+ [extracellular space] ⇌ Citrate [cytosol] + H+ [cytosol]

131. Major Facilitator (Mfs) Tcdb:2.A.18.6.3
   L-glutamate [extracellular space] + Sodium [extracellular space] → L-glutamate [cytosol] + Sodium [cytosol]
   Genes: (Anaerosalibacter_bizertensis_Med78_601_WT_4W_RMD_3.RAST.CDS.1780 or Anaerosalibacter_bizertensis_Med78_601_WT_4W_RMD_3.RAST.CDS.660) or Anaerosalibacter_bizertensis_Med78_601_WT_4W_RMD_3.RAST.CDS.197

132. Major Facilitator(MFS) TCDB:2.A.1.14.6
   Chloride [extracellular space] ⇌ Chloride [cytosol]

133. Copper transport via ABC system, EC 3.6.3.4
   ATP [cytosol] + Cu2+ [extracellular space] + H2O [cytosol] → ADP [cytosol] + Cu2+ [cytosol] + H+ [cytosol] + phosphate [cytosol]
   Genes: Anaerosalibacter_bizertensis_Med78_601_WT_4W_RMD_3.RAST.CDS.1376 or Anaerosalibacter_bizertensis_Med78_601_WT_4W_RMD_3.RAST.CDS.106 or Anaerosalibacter_bizertensis_Med78_601_WT_4W_RMD_3.RAST.CDS.2305

134. Copper export via ATPase, EC 3.6.3, 3.6.3.4
   ATP [cytosol] + Cu2+ [cytosol] + H2O [cytosol] → ADP [cytosol] + Cu2+ [extracellular space] + H+ [cytosol] + phosphate [cytosol]
   Genes: Anaerosalibacter_bizertensis_Med78_601_WT_4W_RMD_3.RAST.CDS.2305 or Anaerosalibacter_bizertensis_Med78_601_WT_4W_RMD_3.RAST.CDS.106 or Anaerosalibacter_bizertensis_Med78_601_WT_4W_RMD_3.RAST.CDS.1376

135. potassium transport via uniport reversible (facilitated diffusion)
   potassium [extracellular space] ⇌ potassium [cytosol]

136. potassium proton antiporter irreversible
   H+ [extracellular space] + potassium [cytosol] → H+ [cytosol] + potassium [extracellular space]
   Genes: Anaerosalibacter_bizertensis_Med78_601_WT_4W_RMD_3.RAST.CDS.492 or Anaerosalibacter_bizertensis_Med78_601_WT_4W_RMD_3.RAST.CDS.1457 or (Anaerosalibacter_bizertensis_Med78_601_WT_4W_RMD_3.RAST.CDS.1456 or Anaerosalibacter_bizertensis_Med78_601_WT_4W_RMD_3.RAST.CDS.493)